Protoporphyrin-IX biosynthesis in Deinococcus deserti VCD115

Class: Porphyrin-containing compound metabolism. Proteins placed by automatic annotation (unreviewed entries).

Sub-pathway: 5-aminolevulinate from L-glutamyl-tRNA(Glu)
Step 1 of 2: glutamyl-tRNA reductase (EC 1.2.1.70). Genes: hemA (Deide_19150, C1CXJ0)
  (S)-4-amino-5-oxopentanoate + tRNA(Glu) + NADP(+) = L-glutamyl-tRNA(Glu) + NADPH + H(+) [RHEA:12344]

Sub-pathway: coproporphyrinogen-III from 5-aminolevulinate
Step 1 of 4: porphobilinogen synthase (EC 4.2.1.24). Genes: Deide_12480 (C1CVF0)
  2 5-aminolevulinate = porphobilinogen + 2 H2O + H(+) [RHEA:24064]
Step 4 of 4: uroporphyrinogen decarboxylase (EC 4.1.1.37). Genes: hemE (Deide_05300, C1D0J2)
  uroporphyrinogen III + 4 H(+) = coproporphyrinogen III + 4 CO2 [RHEA:19865]
